Organism: Saccharomyces pastorianus. Proteins placed by automatic annotation (unreviewed entries).

Sub-pathway: L-alpha-aminoadipate from 2-oxoglutarate
Step 1 of 5: homocitrate synthase (EC 2.3.3.14). Genes: LYS20_1 (GRS66_000566, A0A6C1DP24), LYS21_1 (GRS66_000613, A0A6C1DP81), LYS21_2 (GRS66_006574, A0A6C1E5C6), LYS20_2 (GRS66_006528, A0A6C1E5N4)
  acetyl-CoA + 2-oxoglutarate + H2O = (2R)-homocitrate + CoA + H(+) [RHEA:12929]
Step 3 of 5: homoaconitate hydratase (EC 4.2.1.36). Genes: LYS4_1 (GRS66_000968, A0A6C1DNZ1), LYS4_2 (GRS66_006028, A0A6C1E3K5)
  (2R,3S)-homoisocitrate = cis-homoaconitate + H2O [RHEA:15485]

Sub-pathway: L-lysine from L-alpha-aminoadipate (fungal route)
Step 1 of 3: L-aminoadipate-semialdehyde dehydrogenase (EC 1.2.1.31); L-2-aminoadipate reductase (EC 1.2.1.95). Genes: LYS2_1 (GRS66_000318, A0A6C1DMJ8)
  (S)-2-amino-6-oxohexanoate + NAD(+) + H2O = L-2-aminoadipate + NADH + 2 H(+) [RHEA:12308]
  (S)-2-amino-6-oxohexanoate + NADP(+) + H2O = L-2-aminoadipate + NADPH + 2 H(+) [RHEA:12304]
  (S)-2-amino-6-oxohexanoate + AMP + diphosphate + NADP(+) = L-2-aminoadipate + NADPH + ATP + H(+) [RHEA:46936]
Step 1 of 3: L-2-aminoadipate reductase (EC 1.2.1.95); L-aminoadipate-semialdehyde dehydrogenase (EC 1.2.1.31). Genes: LYS2_2 (GRS66_006793, A0A6C1E4R7)
  (S)-2-amino-6-oxohexanoate + AMP + diphosphate + NADP(+) = L-2-aminoadipate + NADPH + ATP + H(+) [RHEA:46936]
  (S)-2-amino-6-oxohexanoate + NADP(+) + H2O = L-2-aminoadipate + NADPH + 2 H(+) [RHEA:12304]
  (S)-2-amino-6-oxohexanoate + NAD(+) + H2O = L-2-aminoadipate + NADH + 2 H(+) [RHEA:12308]
Step 3 of 3: saccharopine dehydrogenase (NAD(+), L-lysine-forming) (EC 1.5.1.7). Genes: LYS1_1 (GRS66_002570, A0A6C1DTP4), LYS1_2 (GRS66_008516, A0A6C1EAJ7)
  L-saccharopine + NAD(+) + H2O = L-lysine + 2-oxoglutarate + NADH + H(+) [RHEA:12440]

Pathway: L-lysine biosynthesis via AAA pathway (amino-acid biosynthesis) in Saccharomyces pastorianus.
